MapMan bin: RNA biosynthesis > transcriptional regulation > transcription factor (EIL)
Species: Anthoceros agrestis
Database: MapMan bin assignment (PLAZA 5.0)
Identifier: 15.5.11
Parent bin: RNA biosynthesis > transcriptional regulation

Genes assigned to this bin (1):
- AagrBONN_evm.TU.Sc2ySwM_117.4205
